# Carbon fixation pathways in prokaryotes - Spiroplasma apis
KEGG pathway sapi00720
Organism: Spiroplasma apis (Prokaryotes > Bacteria > Mycoplasmatota > Spiroplasma)
Genes are placed on KEGG's reference pathway by orthology. The organism may not use every step.
Class: Metabolism > Energy metabolism

[Phosphate acetyltransferase-acetate kinase pathway, acetyl-CoA => acetate (module M00579, complete in this genome)]
Step 1: Acetyl-CoA <=> Acetyl phosphate. Acetyl-CoA + Orthophosphate <=> CoA + Acetyl phosphate (R00230, EC 2.3.1.8). Catalysed by phosphate acetyltransferase: eutD (SAPIS_v1c08870).
Step 2: Acetyl phosphate <=> Acetate. ATP + Acetate <=> ADP + Acetyl phosphate (R00315, EC 2.7.2.1). Catalysed by acetate kinase: ackA (SAPIS_v1c08860).

[Further reactions]
Formate + Tetrahydrofolate => 10-Formyltetrahydrofolate. Tetrahydrofolate + Formate + ATP <=> ADP + Orthophosphate + 10-Formyltetrahydrofolate (R00943, EC 6.3.4.3). Catalysed by formate--tetrahydrofolate ligase: fhs (SAPIS_v1c01380).
10-Formyltetrahydrofolate => 5,10-Methenyltetrahydrofolate. 5,10-Methenyltetrahydrofolate + H2O <=> 10-Formyltetrahydrofolate + H+ (R01655, EC 3.5.4.9). Catalysed by methylenetetrahydrofolate dehydrogenase (NADP+) / methenyltetrahydrofolate cyclohydrolase: folD (SAPIS_v1c01350).
5,10-Methenyltetrahydrofolate => 5,10-Methylenetetrahydrofolate. 5,10-Methylenetetrahydrofolate + NADP+ <=> 5,10-Methenyltetrahydrofolate + NADPH (R01220, EC 1.5.1.5). Catalysed by methylenetetrahydrofolate dehydrogenase (NADP+) / methenyltetrahydrofolate cyclohydrolase: folD.

[Modules complete in this genome]
Phosphate acetyltransferase-acetate kinase pathway, acetyl-CoA => acetate (M00579)
